L-isoleucine biosynthesis in Longimycelium tulufanense

Class: Amino-acid biosynthesis. Proteins placed by automatic annotation (unreviewed entries).

Sub-pathway: 2-oxobutanoate from pyruvate
Step 1 of 3: (R)-citramalate synthase (EC 2.3.3.21). Genes: leuA (GCM10012275_04660, A0A8J3C8Z9)
  pyruvate + acetyl-CoA + H2O = (3R)-citramalate + CoA + H(+) [RHEA:19045]

Sub-pathway: L-isoleucine from 2-oxobutanoate
Step 1 of 4: acetolactate synthase (EC 2.2.1.6). Genes: ilvB (GCM10012275_04570, A0A8J3C9R7), ilvH (GCM10012275_04580, A0A8J3FT75)
  2 pyruvate + H(+) = (2S)-2-acetolactate + CO2 [RHEA:25249]
Step 2 of 4: ketol-acid reductoisomerase (NADP(+)) (EC 1.1.1.86); ketol-acid reductoisomerase [NAD(P)(+)] (EC 1.1.1.383). Genes: ilvC (GCM10012275_04590, A0A8J3CBU5)
  (2R)-2,3-dihydroxy-3-methylbutanoate + NADP(+) = (2S)-2-acetolactate + NADPH + H(+) [RHEA:22068]
  (2R,3R)-2,3-dihydroxy-3-methylpentanoate + NADP(+) = (S)-2-ethyl-2-hydroxy-3-oxobutanoate + NADPH + H(+) [RHEA:13493]
Step 3 of 4: dihydroxy-acid dehydratase (EC 4.2.1.9). Genes: ilvD (GCM10012275_04550, A0A8J3C606)
  (2R)-2,3-dihydroxy-3-methylbutanoate = 3-methyl-2-oxobutanoate + H2O [RHEA:24809]
  (2R,3R)-2,3-dihydroxy-3-methylpentanoate = (S)-3-methyl-2-oxopentanoate + H2O [RHEA:27694]
Step 4 of 4: branched-chain-amino-acid transaminase (EC 2.6.1.42). Genes: ilvE (GCM10012275_26600, A0A8J3C8E1)
  L-valine + 2-oxoglutarate = 3-methyl-2-oxobutanoate + L-glutamate [RHEA:24813]
  L-leucine + 2-oxoglutarate = 4-methyl-2-oxopentanoate + L-glutamate [RHEA:18321]
  L-isoleucine + 2-oxoglutarate = (S)-3-methyl-2-oxopentanoate + L-glutamate [RHEA:24801]
